Organism: Mycobacterium intermedium. Proteins placed by automatic annotation (unreviewed entries).

Sub-pathway: CDP-diacylglycerol from sn-glycerol 3-phosphate
Step 1 of 3: glycerol-3-phosphate 1-O-acyltransferase (EC 2.3.1.15). Genes: plsB (BST27_25265, A0A1E3SLZ5)
  sn-glycerol 3-phosphate + an acyl-CoA = a 1-acyl-sn-glycero-3-phosphate + CoA [RHEA:15325]
Step 3 of 3: phosphatidate cytidylyltransferase (EC 2.7.7.41). Genes: BST27_20895 (A0A1E3SGD0)
  a 1,2-diacyl-sn-glycero-3-phosphate + CTP + H(+) = a CDP-1,2-diacyl-sn-glycerol + diphosphate [RHEA:16229]

Pathway: CDP-diacylglycerol biosynthesis (phospholipid metabolism) in Mycobacterium intermedium.
